Organism: Panicum hallii
Source: MapMan bin assignment (PLAZA 5.0)

Genes assigned to this bin (1):
- Pahal.3G230500

MapMan bin: RNA biosynthesis > RNA polymerase II-dependent transcription > transcription elongation > SPT6-IWS1 transcription elongation complex > component SPT6
Identifier: 15.3.5.4.1
Parent bin: RNA biosynthesis > RNA polymerase II-dependent transcription > transcription elongation > SPT6-IWS1 transcription elongation complex
